Organism: Cupriavidus cauae. Proteins placed by automatic annotation (unreviewed entries).

Member: phosphatidylglycerol--prolipoprotein diacylglyceryl transferase (EC 2.5.1.145). Genes: lgt (F1599_21380, A0A5M8AAA9)
  L-cysteinyl-[prolipoprotein] + a 1,2-diacyl-sn-glycero-3-phospho-(1'-sn-glycerol) = an S-1,2-diacyl-sn-glyceryl-L-cysteinyl-[prolipoprotein] + sn-glycerol 1-phosphate + H(+) [RHEA:56712]

Pathway: lipoprotein biosynthesis (diacylglyceryl transfer) (protein modification) in Cupriavidus cauae.
